Phosphatidylethanolamine biosynthesis in Burkholderia territorii

Class: Phospholipid metabolism. Proteins placed by automatic annotation (unreviewed entries).

Sub-pathway: phosphatidylethanolamine from CDP-diacylglycerol
Step 2 of 2: phosphatidylserine decarboxylase (EC 4.1.1.65). Genes: psd (WT27_21850, A0A125AEY7)
  a 1,2-diacyl-sn-glycero-3-phospho-L-serine + H(+) = a 1,2-diacyl-sn-glycero-3-phosphoethanolamine + CO2 [RHEA:20828]
